EMBL GEMs Robiginitomaculum antarcticum DSM 21748: NAD Metabolism
Organism: Robiginitomaculum antarcticum DSM 21748
4 reactions and 2 genes.
The model file names no subsystems; reactions are grouped by the subsystem or pathway that their identifiers have in BiGG, VMH, KEGG or MetaCyc, so a group may be only a fragment of its pathway.

reaction | equation | compartment | EC | gene rule | PMID
NADS2: Nicotinate-mononucleotide adenylyltransferase | ATP + Deamino-NAD+ + L-Glutamine + H2O -> AMP + L-Glutamate + H+ + NAD+ + Diphosphate | cytosol | 6.3.5.1 | WP_017931018.1 | -
NMNHYD: Nicotinamide ribonucleotide phosphohydrolase | H2O + NMN -> Phosphate + N Ribosylnicotinamide C11H15N2O5 | cytosol | 3.1.3.5 | WP_017932596.1 | -
NICRNS: Nicotinate D-ribonucleotide synthase (ATP) | ATP + Nicotinate D-ribonucleoside -> ADP + H+ + Nicotinate D-ribonucleotide | cytosol | 2.7.1.173 | WP_017932596.1 | -
NT5C: 5'-nucleotidase | H2O + Nicotinate D-ribonucleotide -> Phosphate + Nicotinate D-ribonucleoside | cytosol | 3.1.3.5 | - | -

Genes: WP_017931018.1, WP_017932596.1